Organism: Lonicera japonica
Source: MapMan bin assignment (PLAZA 5.0)

Genes assigned to this bin (1):
- Lju337C5G4

MapMan bin: Protein biosynthesis > ribosome biogenesis > large ribosomal subunit (LSU) > LSU processome > pre-60S ribosomal subunit nuclear export > NOC export complexes > component NOC3
Identifier: 17.1.2.2.2.1.3
Parent bin: Protein biosynthesis > ribosome biogenesis > large ribosomal subunit (LSU) > LSU processome > pre-60S ribosomal subunit nuclear export > NOC export complexes
